A KEGG organism pathway
Organism: Cellulomonas xiejunii (Prokaryotes > Bacteria > Actinomycetota > Cellulomonas)
Projected from a reference pathway through KEGG orthologs, so not all of it need apply to this organism.

## Reaction sequence 1
(1) Acetyl-CoA + Oxaloacetate <=> Citrate. Citrate + CoA <=> Acetyl-CoA + H2O + Oxaloacetate (R00351, EC 2.3.3.1). Catalysed by citrate synthase: NP048_05085.
(2) Citrate <=> cis-Aconitate. Citrate <=> cis-Aconitate + H2O (R01325, EC 4.2.1.3). Catalysed by aconitate hydratase A / 2-methylisocitrate dehydratase: acnA (NP048_08515).
(3) cis-Aconitate <=> Isocitrate. Isocitrate <=> cis-Aconitate + H2O (R01900, EC 4.2.1.3). Catalysed by aconitate hydratase A / 2-methylisocitrate dehydratase: acnA.
(4) Isocitrate => Glyoxylate. Isocitrate <=> Succinate + Glyoxylate (R00479, EC 4.1.3.1). Catalysed by isocitrate/methylisocitrate lyase: aceA (NP048_00310).
(5) Acetyl-CoA + Glyoxylate <=> (S)-Malate. (S)-Malate + CoA <=> Acetyl-CoA + H2O + Glyoxylate (R00472, EC 2.3.3.9). Catalysed by malate synthase: aceB (NP048_00305).
(6) (S)-Malate <=> Oxaloacetate. (S)-Malate + NAD+ <=> Oxaloacetate + NADH + H+ (R00342, EC 1.1.1.37). Catalysed by malate dehydrogenase: NP048_12740.

## Further reactions
Acetyl-CoA => Acetoacetyl-CoA. 2 Acetyl-CoA <=> CoA + Acetoacetyl-CoA (R00238, EC 2.3.1.9). Catalysed by acetyl-CoA C-acetyltransferase: NP048_15055, NP048_18690.
Propanoyl-CoA => (S)-Methylmalonyl-CoA. ATP + Propanoyl-CoA + HCO3- <=> ADP + Orthophosphate + (S)-Methylmalonyl-CoA (R01859, EC 6.4.1.3). Catalysed by acetyl-CoA/propionyl-CoA/long-chain acyl-CoA carboxylase, biotin carboxylase, biotin carboxyl carrier protein: NP048_05275; propionyl-CoA/long-chain acyl-CoA carboxylase carboxyl transferase subunit: NP048_05305.
2-Phosphoglycolate => Glycolate. 2-Phosphoglycolate + H2O <=> Glycolate + Orthophosphate (R01334, EC 3.1.3.18). Catalysed by phosphoglycolate phosphatase: NP048_07180, NP048_07185.
Hydrogen peroxide => Oxygen. 2 Hydrogen peroxide <=> Oxygen + 2 H2O (R00009, EC 1.11.1.6). Catalysed by catalase: NP048_08060.
Glycine => L-Serine. 5,10-Methylenetetrahydrofolate + Glycine + H2O <=> Tetrahydrofolate + L-Serine (R00945, EC 2.1.2.1). Catalysed by glycine hydroxymethyltransferase: NP048_12665.
Glycine => Ammonia. Glycine + Tetrahydrofolate + NAD+ <=> 5,10-Methylenetetrahydrofolate + Ammonia + CO2 + NADH + H+ (R01221, EC 1.4.1.27). Catalysed by glycine cleavage system P protein (glycine dehydrogenase): gcvP (NP048_00490); dihydrolipoyl dehydrogenase: lpdA (NP048_10660); glycine cleavage system T protein (aminomethyltransferase): gcvT (NP048_00495); glycine cleavage system H protein: gcvH (NP048_00500).
2-Oxoglutarate + Glyoxylate => 2-Hydroxy-3-oxoadipate. 2-Hydroxy-3-oxoadipate + CO2 <=> 2-Oxoglutarate + Glyoxylate (R00474, EC 2.2.1.5). Catalysed by multifunctional 2-oxoglutarate metabolism enzyme: NP048_06150.
L-Glutamate => L-Glutamine. ATP + L-Glutamate + Ammonia <=> ADP + Orthophosphate + L-Glutamine (R00253, EC 6.3.1.2). Catalysed by glutamine synthetase: glnA (NP048_10720), glnA (NP048_10750).
D-Glycerate => 2-Phospho-D-glycerate. D-Glycerate + ATP <=> 2-Phospho-D-glycerate + ADP (R08572, EC 2.7.1.165). Catalysed by glycerate 2-kinase: NP048_10585.
Acetate => Acetyl-CoA. ATP + Acetate + CoA <=> AMP + Diphosphate + Acetyl-CoA (R00235, EC 6.2.1.1). Catalysed by acetyl-CoA synthetase: acs (NP048_06880), acs (NP048_14225).
4-Hydroxy-2-oxoglutarate <=> Pyruvate + Glyoxylate (R00470, EC 4.1.3.42). Catalysed by 2-dehydro-3-deoxyphosphogluconate aldolase / (4S)-4-hydroxy-2-oxoglutarate aldolase: eda (NP048_15280).
N-Formylderivatives => Formate. 10-Formyltetrahydrofolate + H2O <=> Formate + Tetrahydrofolate (R00944, EC 3.5.1.10). Catalysed by formyltetrahydrofolate deformylase: purU (NP048_12690).

The pathway described above: Glyoxylate and dicarboxylate metabolism - Cellulomonas xiejunii
KEGG pathway cxie00630
Class: Metabolism > Carbohydrate metabolism

## Modules complete in this genome
Glyoxylate cycle (M00012)
Glycine cleavage system (M00621)
